A KEGG organism pathway
Organism: Streptomyces gobiensis (Prokaryotes > Bacteria > Actinomycetota > Streptomyces)
Projected from a reference pathway through KEGG orthologs, so not all of it need apply to this organism.

Reaction sequence 1:
Step 1: Sulfate <=> Adenylyl sulfate. ATP + Sulfate <=> Diphosphate + Adenylyl sulfate (R00529, EC 2.7.7.4). Catalysed by sulfate adenylyltransferase subunit 1: test1122_22650; sulfate adenylyltransferase subunit 2: cysD (test1122_22655).
Step 2: Adenylyl sulfate => 3'-Phosphoadenylyl sulfate. ATP + Adenylyl sulfate <=> ADP + 3'-Phosphoadenylyl sulfate (R00509, EC 2.7.1.25). Catalysed by adenylylsulfate kinase: cysC (test1122_22660).
Step 3: 3'-Phosphoadenylyl sulfate => Sulfite. Thioredoxin + 3'-Phosphoadenylyl sulfate <=> Thioredoxin disulfide + Sulfite + Adenosine 3',5'-bisphosphate (R02021, EC 1.8.4.8). Catalysed by phosphoadenosine phosphosulfate reductase: test1122_22665.
Step 4: Sulfite <=> Hydrogen sulfide. Hydrogen sulfide + 6 Oxidized ferredoxin + 3 H2O <=> Sulfite + 6 Reduced ferredoxin + 6 H+ (R00859, EC 1.8.7.1). Catalysed by sulfite reductase (ferredoxin): test1122_22675.

Further reactions:
  O-Succinyl-L-homoserine + Hydrogen sulfide => Succinate + L-Homocysteine. O-Succinyl-L-homoserine + Hydrogen sulfide <=> L-Homocysteine + Succinate (R01288, EC 2.5.1.48). Catalysed by cystathionine gamma-synthase: test1122_17540.
  Thiosulfate => Sulfite. Thiosulfate + Cyanide ion <=> Sulfite + Thiocyanate (R01931, EC 2.8.1.1). Catalysed by thiosulfate/3-mercaptopyruvate sulfurtransferase: test1122_05750, test1122_10785, test1122_21710.

Other genes on the map:
  test1122_22635: ABC transporter permease [K15554]
  test1122_22640: ABC transporter ATP-binding protein [K15555; EC 7.6.2.14]

Name of this pathway: Sulfur metabolism - Streptomyces gobiensis
KEGG pathway sgob00920
Class: Metabolism > Energy metabolism

Sulfur is an essential element for life and the metabolism of organic sulfur compounds plays an important role in the global sulfur cycle. Sulfur occurs in various oxidation states ranging from +6 in sulfate to -2 in sulfide (H2S). Sulfate reduction can occur in both an energy consuming assimilatory pathway and an energy producing dissimilatory pathway. The assimilatory pathway, which is found in a wide range of organisms, produces reduced sulfur compounds for the biosynthesis of S-containing amino acids and does not lead to direct excretion of sulfide. In the dissimilatory pathway, which is restricted to obligatory anaerobic bacterial and archaeal lineages, sulfate (or sulfur) is the terminal electron acceptor of the respiratory chain producing large quantities of inorganic sulfide. Both pathways start from the activation of sulfate by reaction with ATP to form adenylyl sulfate (APS). In the assimilatory pathway APS is converted to 3'-phosphoadenylyl sulfate (PAPS) and then reduced to sulfite, and sulfite is further reduced to sulfide by the assimilatory sulfite reductase. In the dissimilatory pathway APS is directly reduced to sulfite, and sulfite is further reduced to sulfide by the dissimilatory sulfite reductase. The capacity for oxidation of sulfur is quite widespread among bacteria and archaea, comprising phototrophs and chemolithoautotrophs. The SOX (sulfur-oxidation) system is a well-known sulfur oxidation pathway and is found in both photosynthetic and non-photosynthetic sulfur-oxidizing bacteria. Green sulfur bacteria and purple sulfur bacteria carry out anoxygenic photosynthesis with reduced sulfur compounds such as sulfide and elemental sulfur, as well as thiosulfate (in some species with the SOX system), as the electron donor for photoautotrophic growth. In some chemolithoautotrophic sulfur oxidizers (such as Thiobacillus denitrificans), it has been suggested that dissimilatory sulfur reduction enzymes operate in the reverse direction, forming a sulfur oxidation pathway from sulfite to APS and then to sulfate.

Modules complete in this genome:
  Assimilatory sulfate reduction, sulfate => H2S (M00176)
